Inositol phosphate metabolism - Brevundimonas vesicularis
KEGG pathway bvc00562
Organism: Brevundimonas vesicularis (Prokaryotes > Bacteria > Alphaproteobacteria > Brevundimonas)
Projected from a reference pathway through KEGG orthologs, so not all of it need apply to this organism.
Class: Metabolism > Carbohydrate metabolism

## Reactions
1D-myo-Inositol 3-phosphate => myo-Inositol. 1D-myo-Inositol 3-phosphate + H2O <=> myo-Inositol + Orthophosphate (R01187, EC 3.1.3.25). Catalysed by myo-inositol-1(or 4)-monophosphatase: CEP68_13785, CEP68_13415.
Inositol 1-phosphate => myo-Inositol. Inositol 1-phosphate + H2O <=> myo-Inositol + Orthophosphate (R01185, EC 3.1.3.25). Catalysed by myo-inositol-1(or 4)-monophosphatase: CEP68_13785, CEP68_13415.
3-Oxopropanoate => Acetyl-CoA. 3-Oxopropanoate + CoA + NAD+ <=> Acetyl-CoA + CO2 + NADH + H+ (R00705, EC 1.2.1.18, 1.2.1.27). Catalysed by malonate-semialdehyde dehydrogenase (acetylating) / methylmalonate-semialdehyde dehydrogenase: mmsA (CEP68_01625).
3-Oxopropanoate => Acetyl-CoA. 3-Oxopropanoate + CoA + NADP+ <=> Acetyl-CoA + CO2 + NADPH + H+ (R00706, EC 1.2.1.18). Catalysed by malonate-semialdehyde dehydrogenase (acetylating) / methylmalonate-semialdehyde dehydrogenase: mmsA.
Glycerone phosphate => D-Glyceraldehyde 3-phosphate. D-Glyceraldehyde 3-phosphate <=> Glycerone phosphate (R01015, EC 5.3.1.1). Catalysed by triosephosphate isomerase (TIM): CEP68_00175.
myo-Inositol 4-phosphate => myo-Inositol. myo-Inositol 4-phosphate + H2O <=> myo-Inositol + Orthophosphate (R01186, EC 3.1.3.25). Catalysed by myo-inositol-1(or 4)-monophosphatase: CEP68_13785, CEP68_13415.
Phytic acid => D-myo-Inositol 1,2,4,5,6-pentakisphosphate. Phytic acid + H2O <=> D-myo-Inositol 1,2,4,5,6-pentakisphosphate + Orthophosphate (R03371, EC 3.1.3.8). Catalysed by 3-phytase: CEP68_05970.
